Glycolysis in Lysobacter spongiicola DSM 21749

Class: Carbohydrate degradation. Proteins placed by automatic annotation (unreviewed entries).

Sub-pathway: D-glyceraldehyde 3-phosphate and glycerone phosphate from D-glucose
Step 2 of 4: glucose-6-phosphate isomerase (EC 5.3.1.9). Genes: pgi (SAMN02745674_00548, A0A1T4MRB4)
  alpha-D-glucose 6-phosphate = beta-D-fructose 6-phosphate [RHEA:11816]
Step 3 of 4: diphosphate--fructose-6-phosphate 1-phosphotransferase (EC 2.7.1.90). Genes: pfp (SAMN02745674_01596, A0A1T4QGG3)
  beta-D-fructose 6-phosphate + diphosphate = beta-D-fructose 1,6-bisphosphate + phosphate + H(+) [RHEA:13613]
Step 4 of 4: fructose-bisphosphate aldolase (EC 4.1.2.13). Genes: SAMN02745674_02342 (A0A1T4RS23)
  beta-D-fructose 1,6-bisphosphate = D-glyceraldehyde 3-phosphate + dihydroxyacetone phosphate [RHEA:14729]

Sub-pathway: D-glyceraldehyde 3-phosphate from glycerone phosphate
Step 1 of 1: triose-phosphate isomerase (EC 5.3.1.1). Genes: tpiA (SAMN02745674_00511, A0A1T4MNV0)
  D-glyceraldehyde 3-phosphate = dihydroxyacetone phosphate [RHEA:18585]

Sub-pathway: pyruvate from D-glyceraldehyde 3-phosphate
Step 2 of 5: phosphoglycerate kinase (EC 2.7.2.3). Genes: pgk (SAMN02745674_02339, A0A1T4RT12)
  (2R)-3-phosphoglycerate + ATP = (2R)-3-phospho-glyceroyl phosphate + ADP [RHEA:14801]
Step 3 of 5: phosphoglycerate mutase (2,3-diphosphoglycerate-dependent) (EC 5.4.2.11); phosphoglycerate mutase (2,3-diphosphoglycerate-independent) (EC 5.4.2.12). Genes: gpmI (SAMN02745674_02267, A0A1T4RMF2)
  (2R)-2-phosphoglycerate = (2R)-3-phosphoglycerate [RHEA:15901]
Step 4 of 5: phosphopyruvate hydratase (EC 4.2.1.11). Genes: eno (SAMN02745674_02692, A0A1T4SAB4)
  (2R)-2-phosphoglycerate = phosphoenolpyruvate + H2O [RHEA:10164]
Step 5 of 5: pyruvate kinase (EC 2.7.1.40). Genes: SAMN02745674_02341 (A0A1T4RS29)
  pyruvate + ATP = phosphoenolpyruvate + ADP + H(+) [RHEA:18157]
